# Cereibacter sphaeroides CH10

Carbohydrate-active enzymes of this genome, by CAZy family (locus or protein name [GenBank protein]).
Taxonomy ID: 1063
Lineage: cellular organisms; Bacteria; Pseudomonadati; Pseudomonadota; Alphaproteobacteria; Rhodobacterales; Paracoccaceae; Cereibacter
Glycoside Hydrolases (GH) in 38 proteins; GlycosylTransferases (GT) in 46 proteins; Carbohydrate Esterases (CE) in 3 proteins; Carbohydrate-Binding Modules (CBM) in 7 proteins

GH1
  HGN32_06260 [QJC83803.1]
GH3
  HGN32_05920 [QJC83737.1]
GH13
  HGN32_08450 [QJC84206.1]
  HGN32_08480 [QJC84212.1]
  HGN32_08475 (TreS) [QJC84211.1]
  HGN32_14015 [QJC85235.1]
  HGN32_00660 [QJC82752.1]
GH16
  HGN32_02865 [QJC83161.1]
  HGN32_07950 [QJC84115.1]
  HGN32_20230 [QJC86537.1]
  HGN32_01190 [QJC82850.1]
GH23
  HGN32_02155 [QJC83035.1]
  HGN32_11895 [QJC84842.1]
  HGN32_10885 [QJC84652.1]
  HGN32_11290 [QJC84724.1]
  HGN32_00950 [QJC82805.1]
GH25
  HGN32_17135 [QJC85926.1]
GH26
  HGN32_04700 [QJC83512.1]
GH77
  HGN32_08455 (MalQ) [QJC84207.1]
GH102
  HGN32_14670 [QJC85364.1]
GH103
  HGN32_09985 [QJC84492.1]
  HGN32_18790 [QJC86240.1]
  HGN32_15255 [QJC85475.1]
GH108
  HGN32_05900 [QJC83733.1]
GH141
  HGN32_20915 [QJC86661.1]
GH186
  HGN32_19000 [QJC86281.1]
  HGN32_04870 [QJC83540.1]
GHnc
  HGN32_14275 [QJC85287.1]
  HGN32_08305 [QJC84180.1]
  HGN32_05145 [QJC83593.1]
  HGN32_13435 [QJC85131.1]
GT2
  HGN32_07890 [QJC84104.1]
  HGN32_04860 (MdoH) [QJC83538.1]
  HGN32_03775 (BcsA) [QJC83337.1]
  HGN32_07940 [QJC84113.1]
  HGN32_04695 [QJC83511.1]
  HGN32_07895 [QJC84105.1]
  HGN32_20055 [QJC86502.1]
  HGN32_11485 [QJC84762.1]
  HGN32_21320 [QJC86732.1]
  HGN32_10045 [QJC84503.1]
  HGN32_13210 [QJC85090.1]
  HGN32_07945 [QJC84114.1]
GT4
  HGN32_02840 [QJC83157.1]
  HGN32_16260 [QJC85771.1]
  HGN32_15460 [QJC85513.1]
  HGN32_01895 [QJC82985.1]
  HGN32_14000 [QJC85232.1]
  HGN32_22325 [QJC86893.1]
  HGN32_15285 [QJC85481.1]
  HGN32_21395 [QJC86746.1]
  HGN32_15295 [QJC85483.1]
  HGN32_18230 [QJC86133.1]
GT5
  HGN32_06205 (GlgA) [QJC83792.1]
GT8
  HGN32_13325 [QJC85635.1]
  HGN32_07870 [QJC84100.1]
GT19
  HGN32_07120 (LpxB) [QJC83962.1]
GT20
  HGN32_00600 (OtsA) [QJC82741.1]
GT21
  HGN32_10035 [QJC85607.1]
GT28
  HGN32_10260 [QJC84541.1]
GT30
  HGN32_08735 [QJC84259.1]
  HGN32_13610 [QJC85162.1]
GT35
  HGN32_06195 [QJC83790.1]
GT41
  HGN32_21455 [QJC86755.1]
  HGN32_20110 [QJC86513.1]
GT51
  HGN32_15155 (MtgA) [QJC85456.1]
  HGN32_05725 [QJC83698.1]
  HGN32_14095 (PbpC) [QJC85251.1]
GT84+GH189+GH94
  HGN32_16830 [QJC85871.1]
GT119
  HGN32_09125 (RodA) [QJC84333.1]
  HGN32_10265 (FtsW) [QJC84542.1]
GTnc
  HGN32_20715 [QJC86622.1]
  HGN32_17445 [QJC85983.1]
  HGN32_06960 [QJC83933.1]
  HGN32_17465 [QJC85987.1]
  HGN32_13995 [QJC85231.1]
  HGN32_02845 [QJC83158.1]
CE4
  HGN32_13130 (PuuE) [QJC85074.1]
CE9
  HGN32_14380 (NagA) [QJC85308.1]
CE11
  HGN32_10220 [QJC84533.1]
CBM48+GH13
  HGN32_06210 (GlgX) [QJC83793.1]
  HGN32_08470 (GlgB) [QJC84210.1]
  HGN32_09650 (GlgX) [QJC84432.1]
  HGN32_08465 (GlgX) [QJC84209.1]
  HGN32_08460 (TreZ) [QJC84208.1]
CBM50
  HGN32_07230 [QJC85583.1]
CBM50+CBM50
  HGN32_07985 [QJC85591.1]